Adenosylcobalamin biosynthesis in Fictibacillus solisalsi

Class: Cofactor biosynthesis. Proteins placed by automatic annotation (unreviewed entries).

Sub-pathway: cob(II)yrinate a,c-diamide from sirohydrochlorin (anaerobic route)
Step 6 of 10: cobalt-precorrin-5B (C(1))-methyltransferase (EC 2.1.1.195). Genes: cbiD (SAMN04488137_0507, A0A1G9TU12)
  Co-precorrin-5B + S-adenosyl-L-methionine = Co-precorrin-6A + S-adenosyl-L-homocysteine [RHEA:26285]
Step 10 of 10: cobyrinate a,c-diamide synthase (glutamine-hydrolyzing) (EC 6.3.5.11). Genes: cbiA (SAMN04488137_0512, A0A1G9TU94)
  cob(II)yrinate + 2 L-glutamine + 2 ATP + 2 H2O = cob(II)yrinate a,c diamide + 2 L-glutamate + 2 ADP + 2 phosphate + 2 H(+) [RHEA:26289]

Sub-pathway: adenosylcobalamin from cob(II)yrinate a,c-diamide
Step 2 of 7: corrinoid adenosyltransferase (EC 2.5.1.17). Genes: SAMN04488137_2983 (A0A1G9XSE7)
  2 cob(II)yrinate a,c diamide + reduced [electron-transfer flavoprotein] + 2 ATP = 2 adenosylcob(III)yrinate a,c-diamide + 2 triphosphate + oxidized [electron-transfer flavoprotein] + 3 H(+) [RHEA:11528]
  2 cob(II)alamin + reduced [electron-transfer flavoprotein] + 2 ATP = 2 adenosylcob(III)alamin + 2 triphosphate + oxidized [electron-transfer flavoprotein] + 3 H(+) [RHEA:28671]
Step 5 of 7: adenosylcobinamide-phosphate guanylyltransferase (EC 2.7.7.62); adenosylcobinamide kinase (EC 2.7.1.156). Genes: SAMN04488137_2987 (A0A1G9XUI4)
  adenosylcob(III)inamide phosphate + GTP + H(+) = adenosylcob(III)inamide-GDP + diphosphate [RHEA:22712]
  adenosylcob(III)inamide + ATP = adenosylcob(III)inamide phosphate + ADP + H(+) [RHEA:15769]
  adenosylcob(III)inamide + GTP = adenosylcob(III)inamide phosphate + GDP + H(+) [RHEA:15765]
Step 7 of 7: adenosylcobinamide-GDP ribazoletransferase (EC 2.7.8.26). Genes: cobS (SAMN04488137_2986, A0A1G9XTT1)
  alpha-ribazole 5'-phosphate + adenosylcob(III)inamide-GDP = adenosylcob(III)alamin 5'-phosphate + GMP + H(+) [RHEA:23560]
  alpha-ribazole + adenosylcob(III)inamide-GDP = adenosylcob(III)alamin + GMP + H(+) [RHEA:16049]

Not placed at a step:
Member: threonine-phosphate decarboxylase (EC 4.1.1.81). Genes: SAMN04488137_2988 (A0A1G9XTP6)
  O-phospho-L-threonine + H(+) = (R)-1-aminopropan-2-yl phosphate + CO2 [RHEA:11492]
Other members. Genes: SAMN04488137_0505 (A0A1G9TU43), SAMN04488137_0509 (A0A1G9TUB5), SAMN04488137_0510 (A0A1G9TUE5), SAMN04488137_0508 (A0A1G9TUI2), cobQ (SAMN04488137_0513, A0A1G9TUI8), SAMN04488137_0506 (A0A1G9TUK7), SAMN04488137_0503 (A0A1G9TUV9), cobD (SAMN04488137_2989, A0A1G9XSU9), SAMN04488137_2984 (A0A1G9XUA6)
